Organism: Medicago truncatula
Source: MapMan bin assignment (PLAZA 5.0)

Genes assigned to this bin (1):
- Medtr7g107270

MapMan bin: Lipid metabolism > sphingolipid biosynthesis > sphingoid long-chain base phosphate phosphatase
Identifier: 5.4.9
Parent bin: Lipid metabolism > sphingolipid biosynthesis
